Organism: Vanilla planifolia
Source: MapMan bin assignment (PLAZA 5.0)

Genes assigned to this bin (2):
- HPP92_028504
- HPP92_005153

MapMan bin: Protein homeostasis > ubiquitin-proteasome system > ubiquitin-fold protein conjugation > HUB conjugation > ubiquitin-fold protein (HUB)
Identifier: 19.2.2.4.1
Parent bin: Protein homeostasis > ubiquitin-proteasome system > ubiquitin-fold protein conjugation > HUB conjugation
